# RNA degradation - Pectobacterium polonicum
KEGG pathway ppoo03018
Organism: Pectobacterium polonicum (Prokaryotes > Bacteria > Enterobacteria > Pectobacterium)
Genes are placed on KEGG's reference pathway by orthology. The organism may not use every step.
Only part of this genome's gene assignments is listed here.
Class: Genetic Information Processing > Folding, sorting and degradation

The correct processing, quality control and turnover of cellular RNA molecules are critical to many aspects in the expression of genetic information. In eukaryotes, two major pathways of mRNA decay exist and both pathways are initiated by poly(A) shortening of the mRNA. In the 5' to 3' pathway, this is followed by decapping which then permits the 5' to 3' exonucleolytic degradation of transcripts. In the 3' to 5' pathway, the exosome, a large multisubunit complex, plays a key role. The exosome exists in archaeal cells, too. In bacteria, endoribonuclease E, a key enzyme involved in RNA decay and processing, organizes a protein complex called degradosome. RNase E or R interacts with the phosphate-dependent exoribonuclease polynucleotide phosphorylase, DEAD-box helicases, and additional factors in the RNA-degrading complex.

Genes
  LW347_10230: 6-phosphofructokinase 1 [K00850; EC 2.7.1.11]
  pfkA (LW347_20620): 6-phosphofructokinase [K00850; EC 2.7.1.11]
  ppk1 (LW347_14990): polyphosphate kinase [K00937; EC 2.7.4.1]
  pnp (LW347_03345): polyribonucleotide nucleotidyltransferase [K00962; EC 2.7.7.8]
  pcnB (LW347_15865): poly(A) polymerase [K00970; EC 2.7.7.19]
  eno (LW347_17175): phosphopyruvate hydratase [K01689; EC 4.2.1.11]
  rho (LW347_20500): transcription termination factor Rho [K03628]
  recQ (LW347_20245): ATP-dependent DNA helicase RecQ [K03654; EC 5.6.2.4]
  hfq (LW347_18865): host factor-I protein [K03666]
  rhlB (LW347_20510): ATP-dependent RNA helicase RhlB [K03732; EC 5.6.2.7]
  dnaK (LW347_18560): molecular chaperone DnaK [K04043]
  groL (LW347_02980): chaperonin GroEL [K04077; EC 5.6.1.7]
  LW347_03355: DEAD/DEAH family ATP-dependent RNA helicase [K05592; EC 5.6.2.7]
  rne (LW347_12760): ribonuclease E [K08300; EC 3.1.26.12]
  rppH (LW347_05145): putative (di)nucleoside polyphosphate hydrolase [K08311; EC 3.6.1.-]
  rhlE (LW347_08185): ATP-dependent RNA helicase RhlE [K11927; EC 5.6.2.7]
  rnr (LW347_17445): ribonuclease R [K12573; EC 3.1.13.1]
